Organism: Digitaria exilis
Source: MapMan bin assignment (PLAZA 5.0)

Genes assigned to this bin (2):
- Dexi5A01G0030210
- Dexi5B01G0030530

MapMan bin: RNA processing > organelle machinery > pre-mRNA splicing > plastidial RNA splicing > group-II intron splicing > ribonuclease (RNC1)
Identifier: 16.11.4.1.1.2
Parent bin: RNA processing > organelle machinery > pre-mRNA splicing > plastidial RNA splicing > group-II intron splicing
